UDP-N-acetyl-alpha-D-glucosamine biosynthesis in Hyphomicrobium denitrificans ATCC 51888

Class: Nucleotide-sugar biosynthesis. Proteins placed by automatic annotation (unreviewed entries).

Sub-pathway: UDP-N-acetyl-alpha-D-glucosamine from N-acetyl-alpha-D-glucosamine 1-phosphate
Step 1 of 1: UDP-N-acetylglucosamine diphosphorylase (EC 2.7.7.23); glucosamine-1-phosphate N-acetyltransferase (EC 2.3.1.157). Genes: glmU (Hden_1648, D8JYK3)
  N-acetyl-alpha-D-glucosamine 1-phosphate + UTP + H(+) = UDP-N-acetyl-alpha-D-glucosamine + diphosphate [RHEA:13509]
  alpha-D-glucosamine 1-phosphate + acetyl-CoA = N-acetyl-alpha-D-glucosamine 1-phosphate + CoA + H(+) [RHEA:13725]
